Organism: Saliniradius amylolyticus. Proteins placed by automatic annotation (unreviewed entries).

Sub-pathway: 7,8-diaminononanoate from 8-amino-7-oxononanoate (SAM route)
Step 1 of 1: adenosylmethionine--8-amino-7-oxononanoate transaminase (EC 2.6.1.62). Genes: bioA (HMF8227_01332, A0A2S2E3H9)
  (8S)-8-amino-7-oxononanoate + S-adenosyl-L-methionine = S-adenosyl-4-methylsulfanyl-2-oxobutanoate + (7R,8S)-7,8-diammoniononanoate [RHEA:16861]

Sub-pathway: biotin from 7,8-diaminononanoate
Step 1 of 2: dethiobiotin synthase (EC 6.3.3.3). Genes: bioD (HMF8227_01336, A0A2S2E2E8)
  (7R,8S)-7,8-diammoniononanoate + CO2 + ATP = (4R,5S)-dethiobiotin + ADP + phosphate + 3 H(+) [RHEA:15805]
Step 2 of 2: biotin synthase (EC 2.8.1.6). Genes: bioB (HMF8227_01333, A0A2S2E2D8)
  (4R,5S)-dethiobiotin + (sulfur carrier)-SH + 2 reduced [2Fe-2S]-[ferredoxin] + 2 S-adenosyl-L-methionine = (sulfur carrier)-H + biotin + 2 5'-deoxyadenosine + 2 L-methionine + 2 oxidized [2Fe-2S]-[ferredoxin] [RHEA:22060]

Not placed at a step:
Member: malonyl-[acyl-carrier protein] O-methyltransferase (EC 2.1.1.197). Genes: bioC (HMF8227_01335, A0A2S2E2F3)
  malonyl-[ACP] + S-adenosyl-L-methionine = malonyl-[ACP] methyl ester + S-adenosyl-L-homocysteine [RHEA:17105]
Member: 8-amino-7-oxononanoate synthase (EC 2.3.1.47). Genes: HMF8227_01334 (A0A2S2E2R0)
  6-carboxyhexanoyl-[ACP] + L-alanine + H(+) = (8S)-8-amino-7-oxononanoate + holo-[ACP] + CO2 [RHEA:42288]
Member: pimeloyl-[acyl-carrier protein] methyl ester esterase (EC 3.1.1.85). Genes: bioH (HMF8227_00088, A0A2S2DYZ3)
  6-carboxyhexanoyl-[ACP] methyl ester + H2O = 6-carboxyhexanoyl-[ACP] + methanol + H(+) [RHEA:42700]

Pathway: biotin biosynthesis (cofactor biosynthesis) in Saliniradius amylolyticus.
